Molybdopterin biosynthesis in Modicisalibacter muralis

Class: Cofactor biosynthesis. Proteins placed by automatic annotation (unreviewed entries).

Member: molybdopterin synthase (EC 2.8.1.12). Genes: SAMN05661010_00429 (A0A1G9FK11)
  2 [molybdopterin-synthase sulfur-carrier protein]-C-terminal-Gly-aminoethanethioate + cyclic pyranopterin phosphate + H2O = molybdopterin + 2 [molybdopterin-synthase sulfur-carrier protein]-C-terminal Gly-Gly + 2 H(+) [RHEA:26333]
Member: molybdopterin molybdotransferase (EC 2.10.1.1). Genes: SAMN05661010_00427 (A0A1G9FJU9), SAMN05661010_00748 (A0A1G9GK84)
  adenylyl-molybdopterin + molybdate = Mo-molybdopterin + AMP + H(+) [RHEA:35047]
Member: GTP 3',8-cyclase (EC 4.1.99.22). Genes: moaA (SAMN05661010_00430, A0A1G9FK39)
  GTP + AH2 + S-adenosyl-L-methionine = (8S)-3',8-cyclo-7,8-dihydroguanosine 5'-triphosphate + 5'-deoxyadenosine + L-methionine + A + H(+) [RHEA:49576]
Member: cyclic pyranopterin monophosphate synthase (EC 4.6.1.17). Genes: moaC (SAMN05661010_00428, A0A1G9FJT9)
  (8S)-3',8-cyclo-7,8-dihydroguanosine 5'-triphosphate = cyclic pyranopterin phosphate + diphosphate [RHEA:49580]
Other members. Genes: SAMN05661010_00747 (A0A1G9GK38)
